Pathway: Phenazine biosynthesis - Orrella dioscoreae
KEGG pathway odi00405
Organism: Orrella dioscoreae (Prokaryotes > Bacteria > Betaproteobacteria > Orrella)
Derived from the reference map by orthology, which does not show that the pathway is active here.
Class: Metabolism > Biosynthesis of other secondary metabolites

## Reactions
* Chorismate => Anthranilate. Chorismate + L-Glutamine <=> Anthranilate + Pyruvate + L-Glutamate (R00986, EC 4.1.3.27). Catalysed by anthranilate synthase component I: ODI_R4228; anthranilate synthase component II: ODI_R4253.
